# Proteasome - Rhynchophorus ferrugineus (red palm weevil)
KEGG pathway rfg03050
Organism: Rhynchophorus ferrugineus (red palm weevil) (Eukaryotes > Animals > Insects > Coleoptera)
Genes are placed on KEGG's reference pathway by orthology. The organism may not use every step.
Class: Genetic Information Processing > Folding, sorting and degradation

Genes
* Prosalpha6 (143197976): 20S proteasome subunit alpha 6 [K02725; EC 3.4.25.1]
* Prosalpha2 (143190335): 20S proteasome subunit alpha 2 [K02726; EC 3.4.25.1]
* Prosalpha7 (143204541): 20S proteasome subunit alpha 7 [K02727; EC 3.4.25.1]
* Prosalpha3 (143201353): 20S proteasome subunit alpha 3 [K02728; EC 3.4.25.1]
* Prosalpha5 (143200624): 20S proteasome subunit alpha 5 [K02729; EC 3.4.25.1]
* 143206719: 20S proteasome subunit alpha 1 [K02730; EC 3.4.25.1]
* Prosalpha4 (143202721): (RefSeq) proteasome alpha4 subunit [K02731; EC 3.4.25.1]
* Prosbeta6 (143198756): 20S proteasome subunit beta 6 [K02732; EC 3.4.25.1]
* Prosbeta4 (143201426): 20S proteasome subunit beta 4 [K02734; EC 3.4.25.1]
* Prosbeta3 (143193003): 20S proteasome subunit beta 3 [K02735; EC 3.4.25.1]
* Prosbeta7 (143195648): 20S proteasome subunit beta 7 [K02736; EC 3.4.25.1]
* Prosbeta5 (143201290): 20S proteasome subunit beta 5 [K02737; EC 3.4.25.1]
* Prosbeta1 (143201157): 20S proteasome subunit beta 1 [K02738; EC 3.4.25.1]
* Prosbeta2 (143202692): 20S proteasome subunit beta 2 [K02739; EC 3.4.25.1]
* 143196095: 26S proteasome regulatory subunit N1 [K03028]
* Rpn1 (143197033): 26S proteasome regulatory subunit N1 [K03028]
* Rpn10 (143190102): 26S proteasome regulatory subunit N10 [K03029]
* Rpn11 (143203605): 26S proteasome regulatory subunit N11 [K03030]
* 143205207: 26S proteasome regulatory subunit N12 [K03031]
* Rpn2 (143201995): 26S proteasome regulatory subunit N2 [K03032]
* Rpn3 (143203096): 26S proteasome regulatory subunit N3 [K03033]
* Rpn5 (143203992): 26S proteasome regulatory subunit N5 [K03035]
* Rpn6 (143190899): 26S proteasome regulatory subunit N6 [K03036]
* Rpn7 (143196881): 26S proteasome regulatory subunit N7 [K03037]
* Rpn8 (143202358): 26S proteasome regulatory subunit N8 [K03038]
* Rpn9 (143192823): 26S proteasome regulatory subunit N9 [K03039]
* Rpt1 (143195118): 26S proteasome regulatory subunit T1 [K03061]
* Rpt2 (143200536): 26S proteasome regulatory subunit T2 [K03062]
* Rpt3 (143204943): 26S proteasome regulatory subunit T3 [K03063]
* Rpt4 (143198236): 26S proteasome regulatory subunit T4 [K03064]
* Rpt5 (143195785): 26S proteasome regulatory subunit T5 [K03065]
* 143195642: 26S proteasome regulatory subunit N13 [K06691]
* REG (143200016): proteasome activator subunit 3 (PA28 gamma) [K06698]
* 143201269: proteasome activator subunit 4 [K06699]
* PI31 (143193887): proteasome inhibitor subunit 1 (PI31) [K06700]
* Sem1 (143198714): (RefSeq) suppressor of exocyst mutations 1 [K10881]
* Pomp (143191434): proteasome maturation protein [K11599]
